Carbamoyl phosphate degradation in Weissella oryzae SG25

Class: Metabolic intermediate metabolism. Proteins placed by automatic annotation (unreviewed entries).

Sub-pathway: CO(2) and NH(3) from carbamoyl phosphate
Step 1 of 1: carbamate kinase (EC 2.7.2.2). Genes: arcC (WOSG25_100880, A0A069CWB4)
  hydrogencarbonate + NH4(+) + ATP = carbamoyl phosphate + ADP + H2O + H(+) [RHEA:10152]
